Methane metabolism in Veillonella rogosae (metagenomic species pangenome msp_1219)
Subsystem of Gut microbiome atlas model msp_1219, a genome-scale metabolic model of Veillonella rogosae (metagenomic species pangenome msp_1219). It holds 6 reactions.
The model file names no subsystems; reactions are grouped by the subsystem or pathway that their identifiers have in BiGG, VMH, KEGG or MetaCyc, so a group may be only a fragment of its pathway.

- H2O + CO + Oxidizedferredoxin <-> CO2 + 3 H+ + Reducedferredoxin in the cytosol. carbon-monoxide,water:ferredoxin oxidoreductase (EC 1.2.7.4), no gene assigned.
- H2O + Formylmethanofuran <-> Formate + Methanofuran in the cytosol. rxn07849 (EC 1.2.99.5), no gene assigned.
- NADP + Formate -> NADPH + CO2 in the cytosol. Formate:NADP+ oxidoreductase (EC 1.2.1.43), no gene assigned.
- ATP + D-fructose-6-phosphate -> ADP + D-fructose-1,6-bisphosphate in the cytosol. ATP:D-fructose-6-phosphate 1-phosphotransferase (EC 2.7.1.11), no gene assigned.
- H2O + D-fructose-1,6-bisphosphate -> Phosphate + H+ + D-fructose-6-phosphate in the cytosol. D-Fructose-1,6-bisphosphate 1-phosphohydrolase (EC 3.1.3.11), no gene assigned.
- D-fructose-1,6-bisphosphate <-> Glycerone-phosphate + Glyceraldehyde3-phosphate in the cytosol. D-Fructose-1,6-bisphosphate D-glyceraldehyde-3-phosphate-lyase (EC 4.1.2.13), no gene assigned.